Organism: Zea mays CML228
Source: MaizeGDB_E2P2_CML228 E2P2 pathway table (computationally predicted pathway/genome database)

Reactions in order:
1. β-L-arabinopyranose + ATP => β-L-arabinose 1-phosphate + ADP + H+ (EC 2.7.1.46)
   enzyme: L-arabinokinase, encoded by Zm00022ab057240, Zm00022ab115610, Zm00022ab210720, Zm00022ab217830, Zm00022ab219230, Zm00022ab230300, Zm00022ab329400
2. H+ + β-L-arabinose 1-phosphate + UTP => UDP-β-L-arabinopyranose + diphosphate (EC 2.7.7.37)
   no enzyme is linked to this step in the database

Genes (7): Zm00022ab057240, Zm00022ab115610, Zm00022ab210720, Zm00022ab217830, Zm00022ab219230, Zm00022ab230300, Zm00022ab329400

The pathway described above is: UDP-β-L-arabinose biosynthesis II (from β-L-arabinose)

Identifier: PWY-82
Synonyms: UDP-L-arabinose biosynthesis (salvage pathway)
Pathway class: UDP-sugar Biosynthesis
Evidence in the reference record: experimental
References: PMID 14426659, 10517829, 15326166

Summary (from the reference record of this pathway):
General Information: L-Arabinose, the 4-epimer of D-xylose, is a monosaccharide found primarily in plants. It is mainly present in cell wall polymers such as pectic (rhamnogalacturonan I, rhamnogalacturonan II) and hemicellulosic (xylan, xyloglucan) components, as well as in the glycosyl-moieties of proteins such as arabinogalactan proteins and extensions [PMID 10517829, 10640355]. Although little is known of the incorporation of arabinose into these polymers or the contribution of the arabinosyl-substituents to the functions of the wall polymers, it has been demonstrated that arabinose-containing polymers are derived from UDP-L-arabinose, the activated sugar used by arabinosyltransferases. The formation of UDP-L-arabinose occurs via two routes: a) a salvage pathway leading to the formation of UDP-L-arabinose from free arabinose (this pathway), and b) a de novo synthesis route involving the epimerisation of UDP-D-xylose by a UDP-D-xylose 4-epimerase (UDP-β-L-arabinose biosynthesis I (from UDP-α-D-xylose)). In plants, the primary role of the sugar salvage pathways is presumed to be in the recycling of sugars derived from the turnover of macromolecules such as polysaccharides, galactolipids and proteoglycans, which have sugar components. Key Notes on the Enzymes: Numerous bacterial, fungal, and mammalian sugar kinase genes have been isolated and have led to the identification of three evolutionarily distinct gene families: hexokinase, ribokinase and galactokinase families. In plants, few enzymes of the galactokinase have been described: both galactokinase and arabinokinase activities have been reported in cell-free preparations from seedlings of Phaseolus aureus [PMID 14426659, 165743]; additionally, the Arabidopsis thaliana ARA1 gene encoding an arabinose kinase (its activity was detected in crude extracts) has been cloned. The formation of UDP-L-arabinose at the end of the salvage pathway is achieved by a UDP-L-arabinose pyrophosphorylase. An enzyme with such activity has been purified from pea sprouts. This enzyme (USP for 'UDP-sugar pyrophosphorylase') was shown to have a broad range of monosaccharide substrates [PMID 15326166]. Important Note: In cell wall the majority of arabinose is in a furanose, not pyranose, configuration.
